Organism: Sphingobium psychrophilum. Proteins placed by automatic annotation (unreviewed entries).

Sub-pathway: D-glyceraldehyde 3-phosphate and glycerone phosphate from D-glucose
Step 2 of 4: glucose-6-phosphate isomerase (EC 5.3.1.9). Genes: pgi (HHL08_16045, A0A7X9WXC1)
  alpha-D-glucose 6-phosphate = beta-D-fructose 6-phosphate [RHEA:11816]

Sub-pathway: D-glyceraldehyde 3-phosphate from glycerone phosphate
Step 1 of 1: triose-phosphate isomerase (EC 5.3.1.1). Genes: tpiA (HHL08_07925, A0A7X9WUB0)
  D-glyceraldehyde 3-phosphate = dihydroxyacetone phosphate [RHEA:18585]

Sub-pathway: pyruvate from D-glyceraldehyde 3-phosphate
Step 2 of 5: phosphoglycerate kinase (EC 2.7.2.3). Genes: pgk (HHL08_13550, A0A7X9ZU24)
  (2R)-3-phosphoglycerate + ATP = (2R)-3-phospho-glyceroyl phosphate + ADP [RHEA:14801]
Step 3 of 5: phosphoglycerate mutase (2,3-diphosphoglycerate-dependent) (EC 5.4.2.11); phosphoglycerate mutase (2,3-diphosphoglycerate-independent) (EC 5.4.2.12). Genes: gpmA (HHL08_02640, A0A7X9WSE0)
  (2R)-2-phosphoglycerate = (2R)-3-phosphoglycerate [RHEA:15901]
Step 4 of 5: phosphopyruvate hydratase (EC 4.2.1.11). Genes: eno (HHL08_11780, A0A7X9WVS5)
  (2R)-2-phosphoglycerate = phosphoenolpyruvate + H2O [RHEA:10164]
Step 5 of 5: pyruvate kinase (EC 2.7.1.40). Genes: pyk (HHL08_05520, A0A7X9ZRL0)
  pyruvate + ATP = phosphoenolpyruvate + ADP + H(+) [RHEA:18157]

Not placed at a step:
Other members. Genes: HHL08_13560 (A0A7X9WX56)

Pathway: glycolysis (carbohydrate degradation) in Sphingobium psychrophilum.
